Organism: Glutamicibacter mishrai. Proteins placed by automatic annotation (unreviewed entries).

Sub-pathway: XMP from IMP
Step 1 of 1: IMP dehydrogenase (EC 1.1.1.205). Genes: guaB (D3791_02715, A0A6H0SFP0)
  IMP + NAD(+) + H2O = XMP + NADH + H(+) [RHEA:11708]

Pathway: XMP biosynthesis via de novo pathway (purine metabolism) in Glutamicibacter mishrai.
